Mannose type O-glycan biosynthesis - Nocardioides dokdonensis
KEGG pathway ndk00515
Organism: Nocardioides dokdonensis (Prokaryotes > Bacteria > Actinomycetota > Nocardioides)
Genes are placed on KEGG's reference pathway by orthology. The organism may not use every step.
Class: Metabolism > Glycan biosynthesis and metabolism

Reactions:
  Dolichyl phosphate D-mannose + [Protein]-L-serine => (Man)1 (Ser/Thr)1. Dolichyl phosphate D-mannose + [Protein]-L-serine <=> Dolichyl phosphate + G13027 (R07620, EC 2.4.1.109). Catalysed by dolichyl-phosphate-mannose-protein mannosyltransferase: pmt (I601_0548).
